L-arabinose degradation via L-ribulose in Oceanobacillus chungangensis

Class: Carbohydrate degradation. Proteins placed by automatic annotation (unreviewed entries).

Sub-pathway: D-xylulose 5-phosphate from L-arabinose (bacterial route)
Step 1 of 3: L-arabinose isomerase (EC 5.3.1.4). Genes: araA (CWR45_05575, A0A3D8PYQ4)
  beta-L-arabinopyranose = L-ribulose [RHEA:14821]
Step 2 of 3: ribulokinase (EC 2.7.1.16). Genes: araB (CWR45_05570, A0A3D8PX38)
  D-ribulose + ATP = D-ribulose 5-phosphate + ADP + H(+) [RHEA:17601]
  L-ribulose + ATP = L-ribulose 5-phosphate + ADP + H(+) [RHEA:22072]
